Methylglyoxal degradation in Pseudoxanthomonas suwonensis 11-1

Class: Secondary metabolite metabolism. Proteins placed by automatic annotation (unreviewed entries).

Sub-pathway: (R)-lactate from methylglyoxal
Step 2 of 2: hydroxyacylglutathione hydrolase (EC 3.1.2.6). Genes: gloB (Psesu_2038, E6WUV0)
  an S-(2-hydroxyacyl)glutathione + H2O = a 2-hydroxy carboxylate + glutathione + H(+) [RHEA:21864]
